Path2Models BMID000000141515: beta-Alanine metabolism
Organism: Vulcanisaeta distributa (strain DSM 14429 / JCM 11212 / NBRC 100878 / IC-017)
7 reactions and 6 genes.
The model assigns no subsystems; reactions are grouped by the KEGG pathway of their KEGG reaction, so a group may be only a fragment of its pathway. Arrows are two-way because the pipeline did not curate directions.

1. 4-aminobutanal:NAD+ 1-oxidoreductase (MNXR337_i), EC 1.2.1.-, 1.2.1.19, 1.2.1.3
   H2O + 4-ammoniobutanal + NAD(+) <-> 2 H(+) + NADH(2-) + 4-aminobutanoate  (intracellular)
   Genes: VDIS_RS05605

2. 3-aminopropanal:NAD+ oxidoreductase (MNXR938_i), EC 1.2.1.-, 1.2.1.19, 1.2.1.3, 1.2.1.5, 1.2.1.8
   H2O + 3-ammoniopropanal + NAD(+) <-> 2 H(+) + NADH(2-) + beta-alanine zwitterion  (intracellular)
   Genes: VDIS_RS05605

3. beta-alanine:2-oxoglutarate aminotransferase (MNXR32735_i), EC 2.6.1.19, 2.6.1.55
   3-oxopropanoate + L-glutamate <-> beta-alanine zwitterion + 2-oxoglutarate  (intracellular)
   Genes: VDIS_RS02435 or VDIS_RS06455

4. L-Alanine:3-oxopropanoate aminotransferase (MNXR738_i), EC 2.6.1.18
   3-oxopropanoate + L-alanine zwitterion <-> beta-alanine zwitterion + pyruvate  (intracellular)
   Genes: VDIS_RS02435 or VDIS_RS06455

5. S-adenosylmethioninamine:spermidine 3-aminopropyltransferase (MNXR4895_i), EC 2.5.1.16, 2.5.1.22
   H(+) + 5'-S-methyl-5'-thioadenosine + spermine(4+) <-> spermidine(3+) + S-adenosylmethioninaminium  (intracellular)
   Genes: speE

6. Propanoyl-CoA:(acceptor) 2,3-oxidoreductase (MNXR55842_i), EC 1.3.8.7, 1.3.99.3
   H(+) + propionyl-CoA(4-) + FAD <-> H(+) + FADH2 + acryloyl-CoA(4-)  (intracellular)
   Genes: VDIS_RS07305

7. 3-Hydroxypropionyl-CoA hydro-lyase (MNXR4458_i), EC 4.2.1.116, 4.2.1.17
   H2O + acryloyl-CoA(4-) <-> 3-hydroxypropanoyl-CoA(4-)  (intracellular)
   Genes: MetaCyc_GHT7_1960_MONOMER

Genes: VDIS_RS05605, speE, VDIS_RS07305, VDIS_RS02435, VDIS_RS06455, MetaCyc_GHT7_1960_MONOMER